MapMan bin: Polyamine metabolism > putrescine biosynthesis > plastidial/nuclear pathway > arginine decarboxylase
Species: Populus trichocarpa
Database: MapMan bin assignment (PLAZA 5.0)
Identifier: 8.1.1.1
Parent bin: Polyamine metabolism > putrescine biosynthesis > plastidial/nuclear pathway

Genes assigned to this bin (1):
- LOC7453603 (arginine decarboxylase)
